# Toluene degradation - Yersinia intermedia
KEGG pathway yin00623
Organism: Yersinia intermedia (Prokaryotes > Bacteria > Enterobacteria > Yersinia)
The steps and any description are KEGG's general ones. This genome's genes are matched to them by orthology.
Class: Metabolism > Xenobiotics biodegradation and metabolism

Reactions:
- 3-Chloro-2-methyldienelactone => 3-Chloro-2-methylmaleylacetate. 3-Chloro-2-methyldienelactone + H2O <=> 3-Chloro-2-methylmaleylacetate (R09220, EC 3.1.1.45). Catalysed by carboxymethylenebutenolidase: CH53_2053.
- 2-Chloro-5-methyl-cis-dienelactone => 2-Chloro-5-methylmaleylacetate. 2-Chloro-5-methyl-cis-dienelactone + H2O <=> 2-Chloro-5-methylmaleylacetate (R09222, EC 3.1.1.45). Catalysed by carboxymethylenebutenolidase: CH53_2053.
